UMP biosynthesis via salvage pathway in Paenibacillus piri

Class: Pyrimidine metabolism. Proteins placed by automatic annotation (unreviewed entries).

Sub-pathway: UMP from uracil
Step 1 of 1: uracil phosphoribosyltransferase (EC 2.4.2.9). Genes: upp (E1757_26885, A0A4R5KFT2)
  UMP + diphosphate = 5-phospho-alpha-D-ribose 1-diphosphate + uracil [RHEA:13017]
